# Protein homeostasis > ubiquitin-proteasome system > membrane-associated protein degradation > ER-associated protein degradation (ERAD) > HRD1 E3 ubiquitin ligase complex > associated plant-specific component PAWH

Organism: Saccharum spontaneum
Source: MapMan bin assignment (PLAZA 5.0)

Genes assigned to this bin (4):
Sspon.01G0028380-1P Sspon.01G0028380-1A Sspon.01G0028380-1T Sspon.01G0028380-2D

Identifier: 19.2.4.2.1.6
Parent bin: Protein homeostasis > ubiquitin-proteasome system > membrane-associated protein degradation > ER-associated protein degradation (ERAD) > HRD1 E3 ubiquitin ligase complex
